CTP biosynthesis via de novo pathway in Cyclobacterium marinum DSM 745

Class: Pyrimidine metabolism. Proteins placed by automatic annotation (unreviewed entries).

Sub-pathway: UDP from UMP (UMPK route)
Step 1 of 1: UMP kinase (EC 2.7.4.22). Genes: pyrH (Cycma_2573, G0IX87)
  UMP + ATP = UDP + ADP [RHEA:24400]

Sub-pathway: CTP from UDP
Step 2 of 2: CTP synthase (glutamine hydrolyzing) (EC 6.3.4.2). Genes: pyrG (Cycma_4403, G0IYW0)
  UTP + L-glutamine + ATP + H2O = CTP + L-glutamate + ADP + phosphate + 2 H(+) [RHEA:26426]
  UTP + NH4(+) + ATP = CTP + ADP + phosphate + 2 H(+) [RHEA:16597]
  L-glutamine + H2O = L-glutamate + NH4(+) [RHEA:15889]
